One subsystem of AGORA2 Clostridium symbiosum ATCC 14940, a genome-scale metabolic model of Clostridium symbiosum ATCC 14940, version 2.01: 6 reactions and 7 genes.

- 8-Amino-7-oxononanoate + S-Adenosyl-L-methionine <=> S-Adenosyl-4-methylthio-2-oxobutanoate + 7,8-Diaminononanoate in the cytosol. adenosylmethionine-8-amino-7-oxononanoate transaminase (EC 2.6.1.62), encoded by g.215864.CDS.2183.
- ATP + Carbon dioxide + 7,8-Diaminononanoate => ADP + Dethiobiotin + 3 proton + hydrogenphosphate in the cytosol. dethiobiotin synthase (EC 6.3.3.3), encoded by g.215864.CDS.1953.
- S-Adenosyl-L-methionine + Dethiobiotin + Sulfur => Biotin + 5-Deoxyadenosine + proton + L-methionine in the cytosol. Biotin synthase (EC 2.8.1.6), encoded by g.215864.CDS.4261.
- Biotinyl-5-AMP + Diphosphate => ATP + Biotin + proton in the cytosol. biotin-[acetyl-CoA-carboxylase] ligase, irreversible (EC 6.2.1.11, 6.3.4.9, 6.3.4.10, 6.3.4.11, 6.3.4.15), encoded by g.215864.CDS.166.
- Holocarboxylase (biotin covalent bound to Lys residue of apoC) + ATP + Bicarbonate => ADP + Carboxybiotin-carboxyl-carrier protein + proton + hydrogenphosphate in the cytosol. biotin-carboxyl-carrier-protein:carbon-dioxide ligase (ADP-forming), encoded by g.215864.CDS.2894 and g.215864.CDS.166 and g.215864.CDS.2663 and g.215864.CDS.166.
- Biocytin + Water => Biotin + L-lysine in the cytosol. Biotinidase (Biotin) (EC 3.5.1.12), encoded by g.215864.CDS.1418.

Subsystem: Biotin metabolism